Coenzyme A biosynthesis in Rhodoplanes elegans

Class: Cofactor biosynthesis. Proteins placed by automatic annotation (unreviewed entries).

Sub-pathway: CoA from (R)-pantothenate
Step 1 of 5: pantothenate kinase (EC 2.7.1.33). Genes: coaA (CH338_19440, A0A327KCF8)
  (R)-pantothenate + ATP = (R)-4'-phosphopantothenate + ADP + H(+) [RHEA:16373]
Step 3 of 5: phosphopantothenoylcysteine decarboxylase (EC 4.1.1.36); phosphopantothenate--cysteine ligase (CTP) (EC 6.3.2.5). Genes: coaBC (CH338_13580, A0A327KS36)
  N-[(R)-4-phosphopantothenoyl]-L-cysteine + H(+) = (R)-4'-phosphopantetheine + CO2 [RHEA:16793]
  (R)-4'-phosphopantothenate + L-cysteine + CTP = N-[(R)-4-phosphopantothenoyl]-L-cysteine + CMP + diphosphate + H(+) [RHEA:19397]
Step 4 of 5: pantetheine-phosphate adenylyltransferase (EC 2.7.7.3). Genes: coaD (CH338_27770, A0A327JXP1)
  (R)-4'-phosphopantetheine + ATP + H(+) = 3'-dephospho-CoA + diphosphate [RHEA:19801]
Step 5 of 5: dephospho-CoA kinase (EC 2.7.1.24). Genes: coaE (CH338_10420, A0A327KKV6)
  3'-dephospho-CoA + ATP = ADP + CoA + H(+) [RHEA:18245]
